# RNA biosynthesis > RNA polymerase II-dependent transcription > transcription initiation > TFIIh basal transcription factor complex > core module > component SSL1

Organism: Lotus japonicus
Source: MapMan bin assignment (MapMan store resource 543)

Genes assigned to this bin (1):
- lotjagi1g1v0661700

Identifier: 15.3.3.5.1.2
Parent bin: RNA biosynthesis > RNA polymerase II-dependent transcription > transcription initiation > TFIIh basal transcription factor complex > core module
